GMP biosynthesis in Bacteroides stercorirosoris

Class: Purine metabolism. Proteins placed by automatic annotation (unreviewed entries).

Sub-pathway: GMP from XMP (L-Gln route)
Step 1 of 1: GMP synthase (glutamine-hydrolyzing) (EC 6.3.5.2). Genes: guaA (SAMN05444350_1422, A0A1M6KWM6)
  XMP + L-glutamine + ATP + H2O = GMP + L-glutamate + AMP + diphosphate + 2 H(+) [RHEA:11680]

Not placed at a step:
Other members. Genes: SAMN05444350_107125 (A0A1M6DUY2)
